Organism: Limnohabitans planktonicus II-D5. Proteins placed by automatic annotation (unreviewed entries).

Member: acyl phosphate:glycerol-3-phosphate acyltransferase (EC 2.3.1.275). Genes: plsY (H663_001235, A0A2T7UJ11)
  an acyl phosphate + sn-glycerol 3-phosphate = a 1-acyl-sn-glycero-3-phosphate + phosphate [RHEA:34075]
Member: phosphate acyltransferase (EC 2.3.1.274). Genes: plsX (H663_016215, A0A2T7UAE5)
  a fatty acyl-[ACP] + phosphate = an acyl phosphate + holo-[ACP] [RHEA:42292]

Pathway: phospholipid metabolism (lipid metabolism) in Limnohabitans planktonicus II-D5.
